Response to heavy metals

Organism: Cynara cardunculus var. scolymus
Source: Plant Reactome R-CCD-9618278; GO: response to abiotic stimulus (GO:0009628)

Inferred computationally, by protein orthology, from the curated rice pathway; names of forms and residue numbers follow that pathway's proteins.

Part of: Responses to stimuli: abiotic stimuli and stresses
Sub-pathways:
- Arsenic uptake and detoxification
- Response to Aluminum stress

Participating genes (sub-pathways included) (23): Ccrd_001880, Ccrd_002676, Ccrd_002677, Ccrd_003171, Ccrd_004015, Ccrd_004016, Ccrd_004603, Ccrd_005319, Ccrd_007470, Ccrd_008566, Ccrd_012268, Ccrd_012854, Ccrd_017633, Ccrd_019158, Ccrd_019810, Ccrd_020788, Ccrd_021058, Ccrd_021059, Ccrd_021537, Ccrd_021554, Ccrd_022183, Ccrd_022730, Ccrd_024782